Sevir.4G124400 targets
Setaria viridis, PlantRegMap

Method: promoter scan with the factor's binding motif, no further support

Genes with the motif in their promoter (248):
Sevir.1G028600, Sevir.1G036500, Sevir.1G038800, Sevir.1G084900, Sevir.1G099800, Sevir.1G099900, Sevir.1G111700, Sevir.1G112700, Sevir.1G141500, Sevir.1G153500, Sevir.1G174900, Sevir.1G201100, Sevir.1G210300, Sevir.1G229300, Sevir.1G229400, Sevir.1G237100, Sevir.1G237200, Sevir.1G271300, Sevir.1G292800, Sevir.1G342300, Sevir.1G343200, Sevir.1G365500, Sevir.1G367800, Sevir.2G000500, Sevir.2G004200,
Sevir.2G006700, Sevir.2G008600, Sevir.2G019800, Sevir.2G021400, Sevir.2G055700, Sevir.2G057300, Sevir.2G074100, Sevir.2G079100, Sevir.2G106900, Sevir.2G113500, Sevir.2G166400, Sevir.2G182600, Sevir.2G193300, Sevir.2G206200, Sevir.2G212300, Sevir.2G230900, Sevir.2G234300, Sevir.2G266600, Sevir.2G286400, Sevir.2G350200, Sevir.2G350700, Sevir.2G370600, Sevir.2G390600, Sevir.2G406000, Sevir.2G416100,
Sevir.2G456200, Sevir.3G004800, Sevir.3G017600, Sevir.3G021200, Sevir.3G081100, Sevir.3G096400, Sevir.3G096600, Sevir.3G132500, Sevir.3G143500, Sevir.3G143700, Sevir.3G150700, Sevir.3G171600, Sevir.3G192800, Sevir.3G199700, Sevir.3G212900, Sevir.3G241500, Sevir.3G257900, Sevir.3G271800, Sevir.3G293800, Sevir.3G295600, Sevir.3G305000, Sevir.3G312500, Sevir.3G333100, Sevir.3G362200, Sevir.3G370000,
Sevir.3G374500, Sevir.3G390300, Sevir.3G399600, Sevir.4G006200, Sevir.4G013800, Sevir.4G014600, Sevir.4G019800, Sevir.4G033100, Sevir.4G096600, Sevir.4G115300, Sevir.4G120600, Sevir.4G219400, Sevir.4G225200, Sevir.4G225600, Sevir.4G228500, Sevir.4G250100, Sevir.4G265000, Sevir.4G268900, Sevir.4G300300, Sevir.5G012600, Sevir.5G032000, Sevir.5G034900, Sevir.5G039400, Sevir.5G042900, Sevir.5G048900,
Sevir.5G065600, Sevir.5G102700, Sevir.5G102800, Sevir.5G138000, Sevir.5G184900, Sevir.5G199200, Sevir.5G209800, Sevir.5G230900, Sevir.5G256800, Sevir.5G257400, Sevir.5G266200, Sevir.5G278500, Sevir.5G278600, Sevir.5G278900, Sevir.5G299000, Sevir.5G311200, Sevir.5G311700, Sevir.5G344900, Sevir.5G359400, Sevir.5G360700, Sevir.5G362900, Sevir.5G389900, Sevir.5G405900, Sevir.5G415100, Sevir.5G420600,
Sevir.5G433200, Sevir.5G438500, Sevir.5G447900, Sevir.6G025800, Sevir.6G033100, Sevir.6G035900, Sevir.6G038500, Sevir.6G039500, Sevir.6G071200, Sevir.6G072200, Sevir.6G072600, Sevir.6G073200, Sevir.6G076000, Sevir.6G101600, Sevir.6G102800, Sevir.6G116200, Sevir.6G119600, Sevir.6G126400, Sevir.6G128700, Sevir.6G133600, Sevir.6G133700, Sevir.6G138700, Sevir.6G189200, Sevir.6G195100, Sevir.6G213800,
Sevir.6G235700, Sevir.6G250100, Sevir.7G002000, Sevir.7G014700, Sevir.7G021200, Sevir.7G025700, Sevir.7G025800, Sevir.7G025900, Sevir.7G038300, Sevir.7G045300, Sevir.7G052100, Sevir.7G052200, Sevir.7G107600, Sevir.7G123900, Sevir.7G142200, Sevir.7G145900, Sevir.7G200800, Sevir.7G205100, Sevir.7G206200, Sevir.7G240100, Sevir.7G242000, Sevir.7G246000, Sevir.7G246600, Sevir.7G254700, Sevir.7G264600,
Sevir.7G277400, Sevir.7G292800, Sevir.7G293300, Sevir.7G303800, Sevir.7G313500, Sevir.7G336400, Sevir.8G010800, Sevir.8G019500, Sevir.8G031300, Sevir.8G047600, Sevir.8G050600, Sevir.8G057800, Sevir.8G069200, Sevir.8G102700, Sevir.8G117200, Sevir.8G130700, Sevir.8G151400, Sevir.8G173300, Sevir.8G173400, Sevir.8G181100, Sevir.8G189100, Sevir.8G194900, Sevir.8G196500, Sevir.8G203700, Sevir.8G203800,
Sevir.8G204900, Sevir.8G212200, Sevir.8G213700, Sevir.8G214900, Sevir.8G216600, Sevir.8G241300, Sevir.8G242000, Sevir.8G242100, Sevir.8G242200, Sevir.8G260500, Sevir.8G260600, Sevir.9G019100, Sevir.9G022800, Sevir.9G030000, Sevir.9G034400, Sevir.9G074000, Sevir.9G085300, Sevir.9G101700, Sevir.9G119600, Sevir.9G130600, Sevir.9G180200, Sevir.9G185900, Sevir.9G192000, Sevir.9G226200, Sevir.9G230500,
Sevir.9G265900, Sevir.9G277500, Sevir.9G285600, Sevir.9G286900, Sevir.9G293500, Sevir.9G298500, Sevir.9G322800, Sevir.9G343600, Sevir.9G347000, Sevir.9G359800, Sevir.9G389000, Sevir.9G400600, Sevir.9G446200, Sevir.9G455100, Sevir.9G456500, Sevir.9G463400, Sevir.9G466500, Sevir.9G467400, Sevir.9G475300, Sevir.9G478600, Sevir.9G508300, Sevir.9G521400, Sevir.9G575600
